L-tryptophan biosynthesis in Nonomuraea wenchangensis

Class: Amino-acid biosynthesis. Proteins placed by automatic annotation (unreviewed entries).

Sub-pathway: L-tryptophan from chorismate
Step 1 of 5: anthranilate synthase (EC 4.1.3.27). Genes: SAMN05421811_107302 (A0A1I0KA14)
  chorismate + L-glutamine = anthranilate + pyruvate + L-glutamate + H(+) [RHEA:21732]
Step 2 of 5: anthranilate phosphoribosyltransferase (EC 2.4.2.18). Genes: trpD (SAMN05421811_101552, A0A1H9ZUA4), trpD (SAMN05421811_109138, A0A1I0KQS7)
  N-(5-phospho-beta-D-ribosyl)anthranilate + diphosphate = 5-phospho-alpha-D-ribose 1-diphosphate + anthranilate [RHEA:11768]
Step 3 of 5: phosphoribosylanthranilate isomerase (EC 5.3.1.24). Genes: trpF (SAMN05421811_107320, A0A1I0KAU2)
  N-(5-phospho-beta-D-ribosyl)anthranilate = 1-(2-carboxyphenylamino)-1-deoxy-D-ribulose 5-phosphate [RHEA:21540]
Step 4 of 5: indole-3-glycerol-phosphate synthase (EC 4.1.1.48). Genes: trpC (SAMN05421811_101347, A0A1H9ZCH3)
  1-(2-carboxyphenylamino)-1-deoxy-D-ribulose 5-phosphate + H(+) = (1S,2R)-1-C-(indol-3-yl)glycerol 3-phosphate + CO2 + H2O [RHEA:23476]
Step 5 of 5: tryptophan synthase (EC 4.2.1.20). Genes: trpB (SAMN05421811_101346, A0A1H9ZC00), trpA (SAMN05421811_101345, A0A1H9ZCA2), trpB (SAMN05421811_126107, A0A1I0LUP6), trpB (SAMN05421811_13314, A0A1I0LVK4), trpA (SAMN05421811_13313, A0A1I0LVM6)
  (1S,2R)-1-C-(indol-3-yl)glycerol 3-phosphate + L-serine = D-glyceraldehyde 3-phosphate + L-tryptophan + H2O [RHEA:10532]
